# Protein biosynthesis > mRNA quality control > NGD No-Go Decay > Ribosome-associated Quality Control (RQC) complex > component RQC2

Organism: Allium sativum
Source: MapMan bin assignment (PLAZA 5.0)

Genes assigned to this bin (1):
- Asa7G05835

Identifier: 17.3.3.2.3
Parent bin: Protein biosynthesis > mRNA quality control > NGD No-Go Decay > Ribosome-associated Quality Control (RQC) complex
